One subsystem of Gut microbiome atlas model msp_0678, a genome-scale metabolic model of unclassified Ruminococcaceae (metagenomic species pangenome msp_0678): 3 reactions.
The model file names no subsystems; reactions are grouped by the subsystem or pathway that their identifiers have in BiGG, VMH, KEGG or MetaCyc, so a group may be only a fragment of its pathway.

- H2O + 3-phosphoadenylylsulfate => Phosphate + H+ + APS in the cytosol. 3'-Phospho-5'-adenylyl sulfate 3'(2')-phosphohydrolase (EC 3.1.3.7), no gene assigned.
- H2O + O2 + Sulfite => H2O2 + Sulfate + H+ in the cytosol. Sulfite:oxygen oxidoreductase (EC 1.8.3.1), no gene assigned.
- 3 NADPH + 4 H+ + Sulfite => 3 H2O + 3 NADP + H2S in the cytosol. hydrogen-sulfide:NADP+ oxidoreductase (EC 1.8.1.2, 1.8.2.2), no gene assigned.

Subsystem: Sulfur metabolism